Tyrosine metabolism in Microbacterium tenebrionis
Subsystem of 2736605.3 (emmamglass/ProbioticsAndWomensHealth), a genome-scale metabolic model of Microbacterium tenebrionis. It holds 16 reactions and 8 genes.
The model file names no subsystems; reactions are grouped by the subsystem or pathway that their identifiers have in BiGG, VMH, KEGG or MetaCyc, so a group may be only a fragment of its pathway.
Identifiers like mtv:RVBD_0781 are KEGG genes, often of other species, which seem to stand in for this genome's matching genes.

reaction | equation | compartment | EC | gene rule | PMID
rxn01494_c: 3,4-Dihydroxy-L-Phenylalanine:Oxygen 4,5-Oxidoreductase (Recyclizing) | L-Dopa + O2 -> 4-(L-Alanin-3-yl)-2-hydroxy-cis,cis-muconate 6-semialdehyde + H+ | cytosol | 1.13.11.-, 1.13.11.29 | mtv:RVBD_0781 | -
rxn03340_c: 3-Methoxy-4-hydroxyphenylacetaldehyde:NAD+ oxidoreductase | 3-Methoxy-4-hydroxyphenylacetaldehyde + H2O + NAD <-> Homovanillate + NADH + 2 H+ | cytosol | 1.2.1.5 | rfa:A3L23_01358 | -
rxn03341_c: 3-Methoxy-4-hydroxyphenylacetaldehyde:NADP+ oxidoreductase | H2O + NADP + 3-Methoxy-4-hydroxyphenylacetaldehyde <-> NADPH + 2 H+ + Homovanillate | cytosol | 1.2.1.5 | rfa:A3L23_01358 | -
rxn21215_c: 3,4-Dihydroxyphenylglycolaldehyde Dehydrogenase | 3,4-Dihydroxymandelaldehyde + H2O + NAD <-> Dihydroxymandelic acid + NADH + 2 H+ | cytosol | 1.2.1.3, 1.2.1.5 | rfa:A3L23_01358 | -
rxn03336_c: 3,4-Dihydroxymandelaldehyde:NADP+ oxidoreductase | H2O + NADP + 3,4-Dihydroxymandelaldehyde <-> NADPH + 2 H+ + Dihydroxymandelic acid | cytosol | 1.2.1.5 | rfa:A3L23_01358 | -
rxn28889_c: 3,4-Dihydroxyphenylacetaldehyde:NAD+ oxidoreductase | Protocatechuatealdehyde + H2O + NAD <-> Homoprotocatechuate + NADH + 2 H+ | cytosol | 1.2.1.29, 1.2.1.3, 1.2.1.5 | rfa:A3L23_01358 | -
rxn02365_c: 3,4-Dihydroxyphenylacetaldehyde:NADP+ oxidoreductase | H2O + NADP + Protocatechuatealdehyde <-> NADPH + 2 H+ + Homoprotocatechuate | cytosol | 1.2.1.5 | rfa:A3L23_01358 | -
rxn01944_c: 4-Hydroxyphenylacetaldehyde:NADP+ oxidoreductase | 4-Hydroxyphenylacetaldehyde + H2O + NADP <-> 4-Hydroxyphenylacetate + NADPH + 2 H+ | cytosol | 1.2.1.5 | rfa:A3L23_01358 | -
rxn01943_c: 4-Hydroxyphenylacetaldehyde:NAD+ oxidoreductase | H2O + NAD + 4-Hydroxyphenylacetaldehyde <-> NADH + 2 H+ + 4-Hydroxyphenylacetate | cytosol | 1.2.1.29, 1.2.1.5, 1.2.1.53 | rfa:A3L23_01358 | -
rxn03344_c: 3-Methoxy-4-hydroxyphenylglycolaldehyde:NADP+ oxidoreductase | 3-Methoxy-4-hydroxyphenylglycolaldehyde + H2O + NADP <-> Vanillylmandelic acid + NADPH + 2 H+ | cytosol | 1.2.1.5 | rfa:A3L23_01358 | -
rxn03343_c: 3-Methoxy-4-hydroxyphenylglycolaldehyde:NAD+ oxidoreductase | 3-Methoxy-4-hydroxyphenylglycolaldehyde + H2O + NAD <-> NADH + 2 H+ + Vanillylmandelic acid | cytosol | 1.2.1.3, 1.2.1.5 | rfa:A3L23_01358 | -
rxn03055_c: 5-carboxymethyl-2-hydroxymuconic-semialdehyde:NAD+ oxidoreductase | 5-Carboxymethyl-2-hydroxymuconic semialdehyde + H2O + NAD <-> 5-Carboxymethyl-2-hydroxymuconate + NADH + 2 H+ | cytosol | 1.1.1.312, 1.2.1.45, 1.2.1.60 | art:Arth_4372 | -
rxn03056_c: 5-Carboxymethyl-2-hydroxymuconic-semialdehyde:NADP+ oxidoreductase | H2O + NADP + 5-Carboxymethyl-2-hydroxymuconic semialdehyde <-> NADPH + 2 H+ + 5-Carboxymethyl-2-hydroxymuconate | cytosol | 1.1.1.312, 1.2.1.45 | art:Arth_4372 | -
rxn38669_c: 4-Hydroxyphenylethanol:NAD+ oxidoreductase | NADH + H+ + 4-Hydroxyphenylacetaldehyde <-> Tyrosol + NAD | cytosol | 1.1.1.1, 1.1.1.90 | msed:E3O41_00655 | -
rxn38318_c: 3,4-Dihydroxyphenylglycolaldehyde Reductase | NADH + H+ + 3,4-Dihydroxymandelaldehyde <-> 3,4-Dihydroxyphenylethyleneglycol + NAD | cytosol | 1.1.1.1 | wei:EQG49_11970 or paus:NCTC13651_01146 or reh:H16_B1699 | -
rxn00801_c: 3-Fumarylpyruvate Fumarylhydrolase | 3-Fumarylpyruvate + H2O -> Pyruvate + H+ + Fumarate | cytosol | 3.7.1.-, 3.7.1.20, 3.7.1.5 | gao:A2G06_03065 | -

Genes: mtv:RVBD_0781, rfa:A3L23_01358, art:Arth_4372, msed:E3O41_00655, wei:EQG49_11970, paus:NCTC13651_01146, reh:H16_B1699, gao:A2G06_03065